# CATSPERZ
Organism: Homo sapiens
Evidence: text mining, prediction, high-throughput screens or automatic expansion of pathway diagrams; not curated as such by hand
Identifier: Q9NTU4
Protein name: Cation channel sperm-associated auxiliary subunit zeta

Text-mined or predicted regulation:
1. Transcription factors without a cited paper, each regulates transcription of CATSPERZ: CEBPA [HOCOMOCO, PAZAR, DoRothEA confidence C]; CTCF, ETS1 [PAZAR, DoRothEA confidence D]; SUZ12 [ENCODE-proximal]

Intercellular roles and location: intracellular